Steroid biosynthesis in Pan troglodytes
Subsystem of Path2Models BMID000000141799, a genome-scale metabolic model of Pan troglodytes. It holds 34 reactions and 20 genes.
The model assigns no subsystems; reactions are grouped by the KEGG pathway of their KEGG reaction, so a group may be only a fragment of its pathway. Arrows are two-way because the pipeline did not curate directions.

- 2 H(+) + 5-dehydroavenasterol <=> avenasterol in the intracellular. R07486 (EC 1.14.21.6, 1.3.3.-), encoded by SC5D. KEGG R07486.
- H(+) + NADPH + desmosterol <=> cholesterol + NADP(+) in the intracellular. cholesterol:NADP+ Delta24-oxidoreductase (EC 1.3.1.72), encoded by DHCR24. KEGG R01457.
- H(+) + NADH(2-) + cholesta-5,7-dien-3beta-ol <=> cholesterol + NAD(+) in the intracellular. Cholesterol:NAD+ delta7-oxidoreductase (EC 1.3.1.21), encoded by DHCR7. KEGG R01451.
- H(+) + NADPH + cholesta-5,7-dien-3beta-ol <=> cholesterol + NADP(+) in the intracellular. Cholesterol:NADP+ delta7-oxidoreductase (EC 1.3.1.21), encoded by DHCR7. KEGG R01456.
- H2O + cholesterol ester <=> cholesterol + fatty acid anion in the intracellular. cholesterol ester acylhydrolase (EC 3.1.1.13), encoded by LIPA or CEL. KEGG R01462.
- cholesterol + acyl-CoA <=> CoA + cholesterol ester in the intracellular. Acyl-CoA:cholesterol O-acyltransferase (EC 2.3.1.26), encoded by SOAT1 or SOAT2. KEGG R01461.
- 2 H2O + NADP(+) + cholesta-5,7-dien-3beta-ol <=> H(+) + dioxygen + NADPH + 5alpha-cholest-7-en-3beta-ol in the intracellular. 5alpha-cholest-7-en-3beta-ol, NADPH:oxygen 5-oxidoreductase (EC 1.14.21.6, 1.3.3.2), encoded by SC5D. KEGG R07215.
- 2 H2O + cholesta-5,7-dien-3beta-ol + NAD(+) <=> H(+) + NADH(2-) + dioxygen + 5alpha-cholest-7-en-3beta-ol in the intracellular. 5alpha-cholest-7-en-3beta-ol, NADH:oxygen 5-oxidoreductase (EC 1.14.21.6), encoded by SC5D. KEGG R03310.
- H(+) + NADPH + 5alpha-cholesta-7,24-dien-3beta-ol <=> NADP(+) + 5alpha-cholest-7-en-3beta-ol in the intracellular. lanosterol D24-reductase (EC 1.3.1.72), encoded by DHCR24. KEGG R05703.
- H(+) + ergosta-5,7,24(28)-trien-3beta-ol + NADPH <=> NADP(+) + episterol in the intracellular. 5alpha-cholest-7-en-3beta-ol, NAD(P)H:oxygen 5-oxidoreductase (EC 1.14.21.6), encoded by SC5D. KEGG R07505.
- episterol <=> ergosta-5,7,24(28)-trien-3beta-ol in the intracellular. R07491 (EC 1.14.21.6), encoded by SC5D. KEGG R07491.
- ergosta-5,7,24(28)-trien-3beta-ol <=> 24-methylenecholesterol in the intracellular. R07492 (EC 1.3.1.21), encoded by DHCR7. KEGG R07492.
- H(+) + 24-methylenecholesterol + NADPH <=> campesterol + NADP(+) in the intracellular. R07493 (EC 1.3.1.72), encoded by DHCR24. KEGG R07493.
- H(+) + NADPH + 7-dehydrodesmosterol <=> NADP(+) + cholesta-5,7-dien-3beta-ol in the intracellular. R07507 (EC 1.3.1.72), encoded by DHCR24. KEGG R07507.
- H(+) + zymosterol + NADPH <=> 5alpha-cholest-8-en-3beta-ol + NADP(+) in the intracellular. R07498 (EC 1.3.1.72), encoded by DHCR24. KEGG R07498.
- H(+) + NADPH + 14-demethyllanosterol <=> NADP(+) + 4,4-dimethyl-5α-cholesta-8-en-3-β-ol in the intracellular. R07499 (EC 1.3.1.72), encoded by DHCR24. KEGG R07499.
- H(+) + isofucosterol + NADPH <=> sitosterol + NADP(+) in the intracellular. R07488 (EC 1.3.1.70, 1.3.1.72), encoded by DHCR24. KEGG R07488.
- 4 H2O + formate + 3 NADP(+) + 4α-methyl-5α-ergosta-8,14,24(28)-trien-3β-ol <=> 2 H(+) + obtusifoliol + 3 dioxygen + 3 NADPH in the intracellular. sterol,NADPH:oxygen oxidoreductase (14-methyl cleaving) (EC 1.14.13.70), encoded by CYP51A1. KEGG R05731.
- 4 H2O + 4α-carboxy-4β-methyl-5α-cholesta-8,24-dien-3β-ol + 3 NADP(+) <=> 2 H(+) + 3 dioxygen + 3 NADPH + 14-demethyllanosterol in the intracellular. R07509 (EC 1.14.13.72), encoded by FAXDC2 or MSMO1. KEGG R07509.
- H(+) + 4,4-dimethyl-5alpha-cholesta-8,14,24-trien-3beta-ol + NADPH <=> NADP(+) + 14-demethyllanosterol in the intracellular. 4,4-dimethyl-5a-cholesta-8,24-dien-3b-ol:NADP+ D14-oxidoreductase (EC 1.3.1.70), encoded by TM7SF2. KEGG R05639.
- H(+) + NADPH + 4α-methyl-5α-ergosta-8,14,24(28)-trien-3β-ol <=> NADP(+) + 4α-methyl-5α-ergosta-8,24-dien-3β-ol in the intracellular. R07483 (EC 1.3.1.70), encoded by TM7SF2. KEGG R07483.
- CO(2) + 3-dehydro-4-methylzymosterol + NADPH <=> 4α-carboxy-4β-methyl-5α-cholesta-8,24-dien-3β-ol + NADP(+) in the intracellular. R07494 (EC 1.1.1.170), encoded by NSDHL. KEGG R07494.
- H(+) + lanosterol + NADPH <=> 24,25-dihydrolanosterol + NADP(+) in the intracellular. lanosterol delta24-reductase (EC 1.3.1.72), encoded by DHCR24. KEGG R03689.
- 2 H(+) + 3 dioxygen + lanosterol + 3 NADPH <=> 4,4-dimethyl-5alpha-cholesta-8,14,24-trien-3beta-ol + 4 H2O + formate + 3 NADP(+) in the intracellular. Lanosterol,NADPH:oxygen oxidoreductase (14-methyl cleaving) (EC 1.14.13.70), encoded by CYP51A1. KEGG R05640.
- H(+) + 3-dehydro-4-methylzymosterol + NADPH <=> 4alpha-methylzymosterol + NADP(+) in the intracellular. 4alpha-methylzymosterol:NADP+ 3-oxidoreductase (EC 1.1.1.270), encoded by LOC466046 or HSD17B7. KEGG R07495.
- H2O + NADP(+) + calcidiol <=> H(+) + calciol + dioxygen + NADPH in the intracellular. R03611 (EC 1.14.13.13, 1.14.13.159), encoded by CYP2R1. KEGG R03611.
- H(+) + dioxygen + NADPH + calcidiol <=> calcitriol + H2O + NADP(+) in the intracellular. calcidiol,NADPH:oxygen oxidoreductase (1-hydroxylating) (EC 1.14.13.13), encoded by CYP27B1. KEGG R03610.
- H2O + calcitetrol + NADP(+) <=> H(+) + calcitriol + dioxygen + NADPH in the intracellular. calcitriol,NADPH:oxygen oxidoreductase (24-hydroxylating) (EC 1.14.13.126), encoded by CYP24A1. KEGG R09515.
- H2O + NADP(+) + (24R)-24,25-dihydroxycalciol <=> H(+) + dioxygen + NADPH + calcidiol in the intracellular. calcidiol,NADPH:oxygen oxidoreductase (24-hydroxylating) (EC 1.14.13.126), encoded by CYP24A1. KEGG R09516.
- H(+) + squalene + dioxygen + NADPH <=> (S)-2,3-epoxysqualene + H2O + NADP(+) in the intracellular. squalene,NADPH:oxygen oxidoreductase (2,3-epoxidizing) (EC 1.14.13.132, 1.14.99.7), encoded by SQLE. KEGG R02874.
- (S)-2,3-epoxysqualene <=> lanosterol in the intracellular. (S)-2,3-Epoxysqualene mutase (cyclizing, lanosterol-forming) (EC 5.4.99.7), encoded by LSS. KEGG R03199.
- H(+) + presqualene diphosphate + NADPH <=> diphosphate(3-) + squalene + NADP(+) in the intracellular. presqualene-diphosphate diphosphate-lyase (reducing, squalene-forming) (EC 1.3.1.-, 1.3.1.96, 2.5.1.21), encoded by FDFT1. KEGG R02872.
- 2 Farnesyl diphosphate <=> diphosphate(3-) + presqualene diphosphate in the intracellular. farnesyl-diphosphate:farnesyl-diphosphate farnesyltransferase (EC 2.5.1.-, 2.5.1.103, 2.5.1.21, 2.5.1.96), encoded by FDFT1. KEGG R00702.
- 5-dehydroavenasterol <=> isofucosterol in the intracellular. R07487 (EC 1.3.1.21), encoded by DHCR7. KEGG R07487.